Path2Models BMID000000142014: Isoquinoline alkaloid biosynthesis
Organism: Caldicellulosiruptor obsidiansis (strain ATCC BAA-2073 / strain OB47)
2 reactions and 3 genes.
The model assigns no subsystems; reactions are grouped by the KEGG pathway of their KEGG reaction, so a group may be only a fragment of its pathway. Arrows are two-way because the pipeline did not curate directions.

1. L-tyrosine:2-oxoglutarate aminotransferase (MNXR32524_i), EC 2.6.1.1, 2.6.1.5, 2.6.1.57, 2.6.1.9
   2-oxoglutarate + L-tyrosine zwitterion <-> 3-(4-hydroxyphenyl)pyruvate + L-glutamate  (intracellular)
   Genes: COB47_1405 or COB47_0783 or COB47_1077

2. L-Tyrosine:oxygen oxidoreductase (deaminating) (MNXR14134_i), EC 1.4.3.2
   H(+) + H2O + dioxygen + L-tyrosine zwitterion <-> H(+) + NH4(+) + 3-(4-hydroxyphenyl)pyruvate + hydrogen peroxide  (intracellular)
   Genes: COB47_0783 or COB47_1077 or COB47_1405